Ubiquinone and other terpenoid-quinone biosynthesis - Erysipelothrix larvae
KEGG pathway erl00130
Organism: Erysipelothrix larvae (Prokaryotes > Bacteria > other Bacillota > Erysipelothrix)
Derived from the reference map by orthology, which does not show that the pathway is active here.
Class: Metabolism > Metabolism of cofactors and vitamins

Reactions:
1,4-Dihydroxy-2-naphthoate + all-trans-Polyprenyl diphosphate => Demethylmenaquinol. all-trans-Polyprenyl diphosphate + 1,4-Dihydroxy-2-naphthoate <=> Demethylmenaquinol + Diphosphate + CO2 (R10757, EC 2.5.1.74). Catalysed by 1,4-dihydroxy-2-naphthoate polyprenyltransferase: AOC36_02740, AOC36_02745.
Phylloquinone => Phylloquinol. Phylloquinone + NADH + H+ <=> Phylloquinol + NAD+ (R03816, EC 1.6.5.2). Catalysed by NAD(P)H dehydrogenase (quinone): AOC36_07040, AOC36_05835.
Menaquinone => Menaquinol. Menaquinone + H+ + NADH <=> Menaquinol + NAD+ (R02964, EC 1.6.5.2). Catalysed by NAD(P)H dehydrogenase (quinone): AOC36_07040, AOC36_05835.
